1982626.4 (emmamglass/ProbioticsAndWomensHealth): Monoterpenoid biosynthesis
Organism: Faecalibacillus intestinalis
3 reactions and 1 gene.
The model file names no subsystems; reactions are grouped by the subsystem or pathway that their identifiers have in BiGG, VMH, KEGG or MetaCyc, so a group may be only a fragment of its pathway.

1. (-)-Limonene,NADPH:oxygen oxidoreductase (6-hydroxylating), EC 1.14.13.48
   Limonene + NADPH + O2 + H+ => (-)-trans-Carveol + H2O + NADP  (cytosol)
   Genes: ag:AAC25032

2. Carveol Dehydrogenase, EC 1.1.1.243
   NADP + (-)-trans-Carveol <=> Carvol + NADPH + H+  (cytosol)
   Genes: ag:AAC25032

3. (-)-Limonene,NADPH:oxygen oxidoreductase (7-hydroxylating), EC 1.14.13.49
   NADPH + O2 + H+ + Limonene => Perillyl alcohol + H2O + NADP  (cytosol)
   Genes: ag:AAC25032